Organism: Streptantibioticus cattleyicolor NRRL 8057 = DSM 46488. Proteins placed by automatic annotation (unreviewed entries).

Sub-pathway: (S)-tetrahydrodipicolinate from L-aspartate
Step 1 of 4: aspartate kinase (EC 2.7.2.4). Genes: SCATT_29350 (F8JQ42)
  L-aspartate + ATP = 4-phospho-L-aspartate + ADP [RHEA:23776]
Step 2 of 4: aspartate-semialdehyde dehydrogenase (EC 1.2.1.11). Genes: asd (SCATT_p03510, F8JK96), asd (SCATT_29340, F8JQ41), asd (SCATT_25010, F8K113)
  L-aspartate 4-semialdehyde + phosphate + NADP(+) = 4-phospho-L-aspartate + NADPH + H(+) [RHEA:24284]
Step 3 of 4: 4-hydroxy-tetrahydrodipicolinate synthase (EC 4.3.3.7). Genes: dapA (SCATT_45110, F8JUQ3), dapA (SCATT_25030, G8WU52)
  L-aspartate 4-semialdehyde + pyruvate = (2S,4S)-4-hydroxy-2,3,4,5-tetrahydrodipicolinate + H2O + H(+) [RHEA:34171]
Step 4 of 4: 4-hydroxy-tetrahydrodipicolinate reductase (EC 1.17.1.8). Genes: dapB (SCATT_45060, G8WXP7)
  (S)-2,3,4,5-tetrahydrodipicolinate + NADP(+) + H2O = (2S,4S)-4-hydroxy-2,3,4,5-tetrahydrodipicolinate + NADPH + H(+) [RHEA:35331]
  (S)-2,3,4,5-tetrahydrodipicolinate + NAD(+) + H2O = (2S,4S)-4-hydroxy-2,3,4,5-tetrahydrodipicolinate + NADH + H(+) [RHEA:35323]

Sub-pathway: LL-2,6-diaminopimelate from (S)-tetrahydrodipicolinate (succinylase route)
Step 1 of 3: 2,3,4,5-tetrahydropyridine-2,6-dicarboxylate N-succinyltransferase (EC 2.3.1.117). Genes: dapD (SCATT_10750, F8JYX4)
  (S)-2,3,4,5-tetrahydrodipicolinate + succinyl-CoA + H2O = (S)-2-succinylamino-6-oxoheptanedioate + CoA [RHEA:17325]

Sub-pathway: DL-2,6-diaminopimelate from LL-2,6-diaminopimelate
Step 1 of 1: diaminopimelate epimerase (EC 5.1.1.7). Genes: dapF (SCATT_45520, F8JUT9)
  (2S,6S)-2,6-diaminopimelate = meso-2,6-diaminopimelate [RHEA:15393]

Sub-pathway: L-lysine from DL-2,6-diaminopimelate
Step 1 of 1: diaminopimelate decarboxylase (EC 4.1.1.20). Genes: lysA (SCATT_41620, F8JPH1), lysA (SCATT_04180, F8JQQ8)
  meso-2,6-diaminopimelate + H(+) = L-lysine + CO2 [RHEA:15101]

Pathway: L-lysine biosynthesis via DAP pathway (amino-acid biosynthesis) in Streptantibioticus cattleyicolor NRRL 8057 = DSM 46488.
